cis-vaccenate biosynthesis

Organism: Cannabis sativa Purple Kush
Source: Csativa_pkCyc enzyme list, placed on PMN pathways by enzyme name (computationally predicted pathway/genome database)

Identifier: PWY-5973
Synonyms: cis vaccenic acid acid biosynthesis
Pathway class: Unsaturated Fatty Acid Biosynthesis
Linked pathways: a palmitoleoyl-[acp] -> palmitoleate biosynthesis I (from (5Z)-dodec-5-enoate); a cis-vaccenoyl-[acp] -> CDP-diacylglycerol biosynthesis II
Evidence in the reference record: experimental

Summary (from the reference record of this pathway):
The only unsaturated fatty acids found in Escherichia coli, palmitoleate and cis-vaccenate, comprise about one-half the fatty acid content of the organism. The proportion of unsaturated fatty acids is known to increase in Escherichia coli with lower growth temperature, a phenomenon found in most organisms that provides a mechanism for adjusting the lipid phase transition of the membrane phospholipids to differing temperatures. β-ketoacyl-ACP synthase II is the only enzyme that can catalyze the conversion of palmitoleate to cis-vaccenate, and is believed to play a major role in the thermal regulation of fatty acid composition of the membrane phospholipids of Escherichia coli [PMID 6988423]. β-ketoacyl-ACP synthase II is one of three β-ketoacyl-ACP synthases (KAS) in Escherichia coli: β-ketoacyl-ACP synthase I, β-ketoacyl-ACP synthase II and β-ketoacyl-ACP synthase III, encoded by fabB, fabF and fabH, respectively. It has been shown that β-ketoacyl-ACP synthase II is more active at low temperatures (relative to the overall rate of fatty acid synthesis) than at high temperatures [PMID 7002930]. This relative increase results in the production of cis-vaccenate rather than palmitoleate. Furthermore, because the former (but not the later) can be incorporated into both positions of sn-glycerol 3-phosphate, the synthesis of diunsaturated phospholipids occurs and the thermotrophic phase transition of the membrane phospholipids is lowered [PMID 6988423]. Some plant species such as Asclepias syriaca and Dolichandra unguis-cati (Doxantha unguis-cati L.) produce relatively high levels of palmitoleate and cis-vaccenate in their seed oils. The plastidal synthesis of cis-vaccenate from palmitoleate via KASII is thought to be similar to that of the Escherichia coli pathway (in [PMID 20943853]). KAS II enzymes (EC 2.3.1.179) have been characterized in Brassica napus [PMID 11442062] and Spinacia oleracea [PMID 6756317], and a NADH-dependent enoyl-ACP reductase (EC 1.3.1.9) has been characterized in these and several other plant species [PMID 6756317, 1912503, 7075600, 7125663].

Reaction steps:
1. a palmitoleoyl-[acp] + a malonyl-[acp] + H+ => an (11Z)-3-oxooctadec-11-enoyl-[acp] + CO2 + a soluble [acyl-carrier protein] (EC 2.3.1.179; 2.3.1.179-RXN)
   enzyme: 3-oxo-cis-vaccenoyl-[acp] synthase, encoded by PK05144.1, PK29599.1, PK04805.1
2. an (11Z)-3-oxooctadec-11-enoyl-[acp] + NADPH + H+ => a (3R,11Z)-3-hydroxyoctadec-11-enoyl-[acp] + NADP+ (EC 1.1.1.100; RXN-9556)
   no enzyme is linked to this step in the database
3. a (3R,11Z)-3-hydroxyoctadec-11-enoyl-[acp] => a (2E,11Z)-octadeca-2,11-dienoyl-[acp] + H2O (EC 4.2.1.59; RXN-9557)
   no enzyme is linked to this step in the database
4. a (2E,11Z)-octadeca-2,11-dienoyl-[acp] + NADH + H+ => a cis-vaccenoyl-[acp] + NAD+ (EC 1.3.1.9; RXN-9558)
   no enzyme is linked to this step in the database
5. a cis-vaccenoyl-[acp] + H2O => cis-vaccenate + a soluble [acyl-carrier protein] + H+ (EC 3.1.2.14; RXN-9555; location: periplasm (sensu Gram-negative Bacteria), cytosol)
   no enzyme is linked to this step in the database

Genes (3): PK05144.1, PK29599.1, PK04805.1
